Acetoin degradation in Skermanella stibiiresistens SB22

Class: Ketone degradation. Proteins placed by automatic annotation (unreviewed entries).

Other members. Genes: N825_03725 (W9H5U9)
